# Bacterial secretion system - Methanosarcina horonobensis
KEGG pathway mhor03070
Organism: Methanosarcina horonobensis (Prokaryotes > Archaea > Methanobacteriota > Methanosarcina)
Projected from a reference pathway through KEGG orthologs, so not all of it need apply to this organism.
Class: Environmental Information Processing > Membrane transport

Genes
  MSHOH_3983: Protein-export membrane protein SecD [K03072]
  MSHOH_3984: Protein-export membrane protein SecF [K03074]
  MSHOH_3203: Preprotein translocase secY subunit [K03076]
  MSHOH_0586: Signal recognition particle 54 kDa protein [K03110]
  MSHOH_0052: Signal recognition particle, subunit Ffh SRP54 [K03106; EC 3.6.5.4]
  MSHOH_2155: Twin-arginine translocation protein TatA [K03116]
  MSHOH_2730: Twin-arginine translocation protein TatA [K03116]
  MSHOH_2731: Twin-arginine translocation protein TatA [K03116]
  MSHOH_2154: Twin-arginine translocation protein TatC [K03118]
  MSHOH_2728: Twin-arginine translocation protein TatC [K03118]
  MSHOH_2729: Twin-arginine translocation protein TatC [K03118]
